Hydrogen sulfide biosynthesis in Filobacillus milosensis

Class: Sulfur metabolism. Proteins placed by automatic annotation (unreviewed entries).

Sub-pathway: sulfite from sulfate
Step 1 of 3: sulfate adenylyltransferase (EC 2.7.7.4). Genes: cysD (E3U55_14145, A0A4Y8IE23)
  sulfate + ATP + H(+) = adenosine 5'-phosphosulfate + diphosphate [RHEA:18133]
Step 1 of 3: sulfate adenylyltransferase (EC 2.7.7.4); adenylyl-sulfate kinase (EC 2.7.1.25). Genes: cysC (E3U55_14150, A0A4Y8IGA5)
  sulfate + ATP + H(+) = adenosine 5'-phosphosulfate + diphosphate [RHEA:18133]
  adenosine 5'-phosphosulfate + ATP = 3'-phosphoadenylyl sulfate + ADP + H(+) [RHEA:24152]
